MapMan bin: RNA processing > pre-mRNA splicing > spliceosome-associated non-snRNP factor activities > SMU splicing factor complex > component SMU2
Species: Arabidopsis thaliana
Database: MapMan bin assignment (PLAZA 5.0)
Identifier: 16.2.6.10.2
Parent bin: RNA processing > pre-mRNA splicing > spliceosome-associated non-snRNP factor activities > SMU splicing factor complex

Genes assigned to this bin (1):
- SMU2 (RED family protein)
